Urea cycle in Vicugna pacos

Class: Nitrogen metabolism. Proteins placed by automatic annotation (unreviewed entries).

Sub-pathway: L-citrulline from L-ornithine and carbamoyl phosphate
Step 1 of 1: ornithine carbamoyltransferase (EC 2.1.3.3). Genes: OTC (A0A6I9IJ23)
  carbamoyl phosphate + L-ornithine = L-citrulline + phosphate + H(+) [RHEA:19513]

Sub-pathway: (N(omega)-L-arginino)succinate from L-aspartate and L-citrulline
Step 1 of 1: argininosuccinate synthase (EC 6.3.4.5). Genes: ASS1 (A0A6I9I756)
  L-citrulline + L-aspartate + ATP = 2-(N(omega)-L-arginino)succinate + AMP + diphosphate + H(+) [RHEA:10932]

Sub-pathway: L-arginine and fumarate from (N(omega)-L-arginino)succinate
Step 1 of 1: argininosuccinate lyase (EC 4.3.2.1). Genes: ASL (A0A6I9I3B9)
  2-(N(omega)-L-arginino)succinate = fumarate + L-arginine [RHEA:24020]

Sub-pathway: L-ornithine and urea from L-arginine
Step 1 of 1: arginase (EC 3.5.3.1). Genes: ARG1 (A0A6I9I2I0), ARG2 (A0A6I9I9G6)
  L-arginine + H2O = urea + L-ornithine [RHEA:20569]
